Transport, Inner Membrane in Mycoplasma iowae 695
Subsystem of EMBL GEMs Mycoplasma iowae 695, a genome-scale metabolic model of Mycoplasma iowae 695. It holds 47 reactions and 5 genes.
The model file names no subsystems; reactions are grouped by the subsystem or pathway that their identifiers have in BiGG, VMH, KEGG or MetaCyc, so a group may be only a fragment of its pathway.

1. 2-Acyl-sn-glycero-3-phosphatidate (n-C12:0) transporter via facilitated diffusion (periplasm) (2AGPA120tipp)
   2-dodecanoyl-sn-glycerol 3-phosphate [periplasm] → 2-dodecanoyl-sn-glycerol 3-phosphate [cytosol]

2. 2-Acyl-sn-glycero-3-phosphatidate (n-C14:0) transporter via facilitated diffusion (periplasm) (2AGPA140tipp)
   2-tetradecanoyl-sn-glycerol 3-phosphate [periplasm] → 2-tetradecanoyl-sn-glycerol 3-phosphate [cytosol]

3. 2-Acyl-sn-glycero-3-phosphatidate (n-C16:0) transporter via facilitated diffusion (periplasm) (2AGPA160tipp)
   2-hexadecanoyl-sn-glycerol 3-phosphate [periplasm] → 2-hexadecanoyl-sn-glycerol 3-phosphate [cytosol]

4. 2-Acyl-sn-glycero-3-phosphatidate (n-C16:1) transporter via facilitated diffusion (periplasm) (2AGPA161tipp)
   2-hexadec-9-enoyl-sn-glycerol 3-phosphate [periplasm] → 2-hexadec-9-enoyl-sn-glycerol 3-phosphate [cytosol]

5. 2-Acyl-sn-glycero-3-phosphatidate (n-C18:0) transporter via facilitated diffusion (periplasm) (2AGPA180tipp)
   2-octadecanoyl-sn-glycerol 3-phosphate [periplasm] → 2-octadecanoyl-sn-glycerol 3-phosphate [cytosol]

6. 2-Acyl-sn-glycero-3-phosphatidate (n-C18:1) transporter via facilitated diffusion (periplasm) (2AGPA181tipp)
   2-octadec-11-enoyl-sn-glycerol 3-phosphate [periplasm] → 2-octadec-11-enoyl-sn-glycerol 3-phosphate [cytosol]

7. 2-Acyl-sn-glycero-3-phosphoethanolamine (n-C12:0) transporter via facilitated diffusion (periplasm) (2AGPE120tipp)
   2-Acyl-sn-glycero-3-phosphoethanolamine (n-C12:0) [periplasm] → 2-Acyl-sn-glycero-3-phosphoethanolamine (n-C12:0) [cytosol]

8. 2-Acyl-sn-glycero-3-phosphoethanolamine (n-C14:0) transporter via facilitated diffusion (periplasm) (2AGPE140tipp)
   2-Acyl-sn-glycero-3-phosphoethanolamine (n-C14:0) [periplasm] → 2-Acyl-sn-glycero-3-phosphoethanolamine (n-C14:0) [cytosol]

9. 2-Acyl-sn-glycero-3-phosphoethanolamine (n-C14:1) transporter via facilitated diffusion (periplasm) (2AGPE141tipp)
   2-Acyl-sn-glycero-3-phosphoethanolamine (n-C14:1) [periplasm] → 2-Acyl-sn-glycero-3-phosphoethanolamine (n-C14:1) [cytosol]

10. 2-Acyl-sn-glycero-3-phosphoethanolamine (n-C16:0) transporter via facilitated diffusion (periplasm) (2AGPE160tipp)
   2-Acyl-sn-glycero-3-phosphoethanolamine (n-C16:0) [periplasm] → 2-Acyl-sn-glycero-3-phosphoethanolamine (n-C16:0) [cytosol]

11. 2-Acyl-sn-glycero-3-phosphoethanolamine (n-C16:1) transporter via facilitated diffusion (periplasm) (2AGPE161tipp)
   2-Acyl-sn-glycero-3-phosphoethanolamine (n-C16:1) [periplasm] → 2-Acyl-sn-glycero-3-phosphoethanolamine (n-C16:1) [cytosol]

12. 2-Acyl-sn-glycero-3-phosphoethanolamine (n-C18:0) transporter via facilitated diffusion (periplasm) (2AGPE180tipp)
   2-Acyl-sn-glycero-3-phosphoethanolamine (n-C18:0) [periplasm] → 2-Acyl-sn-glycero-3-phosphoethanolamine (n-C18:0) [cytosol]

13. 2-Acyl-sn-glycero-3-phosphoethanolamine (n-C18:1) transporter via facilitated diffusion (periplasm) (2AGPE181tipp)
   2-Acyl-sn-glycero-3-phosphoethanolamine (n-C18:1) [periplasm] → 2-Acyl-sn-glycero-3-phosphoethanolamine (n-C18:1) [cytosol]

14. 2-Acyl-sn-glycero-3-phosphoglycerol (n-C12:0) transporter via facilitated diffusion (periplasm) (2AGPG120tipp)
   2-Acyl-sn-glycero-3-phosphoglycerol (n-C12:0) [periplasm] → 2-Acyl-sn-glycero-3-phosphoglycerol (n-C12:0) [cytosol]

15. 2-Acyl-sn-glycero-3-phosphoglycerol (n-C14:0) transporter via facilitated diffusion (periplasm) (2AGPG140tipp)
   2-Acyl-sn-glycero-3-phosphoglycerol (n-C14:0) [periplasm] → 2-Acyl-sn-glycero-3-phosphoglycerol (n-C14:0) [cytosol]

16. 2-Acyl-sn-glycero-3-phosphoglycerol (n-C16:0) transporter via facilitated diffusion (periplasm) (2AGPG160tipp)
   2-Acyl-sn-glycero-3-phosphoglycerol (n-C16:0) [periplasm] → 2-Acyl-sn-glycero-3-phosphoglycerol (n-C16:0) [cytosol]

17. 2-Acyl-sn-glycero-3-phosphoglycerol (n-C18:0) transporter via facilitated diffusion (periplasm) (2AGPG180tipp)
   2-Acyl-sn-glycero-3-phosphoglycerol (n-C18:0) [periplasm] → 2-Acyl-sn-glycero-3-phosphoglycerol (n-C18:0) [cytosol]

18. 2-Acyl-sn-glycero-3-phosphoglycerol (n-C18:1) transporter via facilitated diffusion (periplasm) (2AGPG181tipp)
   2-Acyl-sn-glycero-3-phosphoglycerol (n-C18:1) [periplasm] → 2-Acyl-sn-glycero-3-phosphoglycerol (n-C18:1) [cytosol]

19. Aminoimidazole riboside facilitated transport periplasm (AIRStpp)
   Aminoimidazole-riboside [periplasm] ⇌ Aminoimidazole-riboside [cytosol]

20. D-alanyl-D-alanine (DalaDala) transport via ABC system (periplasm) (ALAALAabcpp)
   ATP [cytosol] + H2O [cytosol] + D-Alanyl-D-alanine [periplasm] → ADP [cytosol] + D-Alanyl-D-alanine [cytosol] + H+ [cytosol] + Phosphate [cytosol]

21. Iron (II) transport via ABC system (GTP) (periplasm) (FE2Gabcpp)
   GTP [cytosol] + H2O [cytosol] + Fe2+ [periplasm] → Fe2+ [cytosol] + GDP [cytosol] + H+ [cytosol] + Phosphate [cytosol]
   Genes: ychF

22. Iron (III) transport via ABC system (GTP) (periplasm) (FE3Gabcpp)
   GTP [cytosol] + H2O [cytosol] + Fe3+ [periplasm] → Fe3+ [cytosol] + GDP [cytosol] + H+ [cytosol] + Phosphate [cytosol]
   Genes: ychF

23. Fumarate transport via proton symport (3 H) (periplasm) (FUMt2_3pp)
   Fumarate [periplasm] + 3 H+ [periplasm] → Fumarate [cytosol] + 3 H+ [cytosol]
   Genes: dcuC

24. Succinate:fumarate antiporter (periplasm) (SUCFUMtpp)
   Succinate [cytosol] + Fumarate [periplasm] ⇌ Fumarate [cytosol] + Succinate [periplasm]
   Genes: dcuC

25. Sn-Glycerol 3-phosphate transport via ABC system (periplasm) (GLYC3Pabcpp), EC 3.6.3.20
   ATP [cytosol] + H2O [cytosol] + Glycerol 3-phosphate [periplasm] → ADP [cytosol] + Glycerol 3-phosphate [cytosol] + H+ [cytosol] + Phosphate [cytosol]

26. H2O transport via diffusion (periplasm) (H2Otpp)
   H2O [periplasm] ⇌ H2O [cytosol]
   Genes: none (spontaneous)

27. L-histidine transport via ABC system (periplasm) (HISabcpp), EC 3.6.3.21
   ATP [cytosol] + H2O [cytosol] + L-Histidine [periplasm] → ADP [cytosol] + H+ [cytosol] + L-Histidine [cytosol] + Phosphate [cytosol]

28. Phosphatidate transport via ABC system (n-C12:0, periplasm) (PA120abcpp)
   ATP [cytosol] + H2O [cytosol] + 1,2-didodecanoyl-sn-glycerol 3-phosphate [cytosol] → ADP [cytosol] + H+ [cytosol] + Phosphate [cytosol] + 1,2-didodecanoyl-sn-glycerol 3-phosphate [periplasm]
   Genes: EXC57_RS03645 or EXC57_RS03300

29. Phosphatidate transport via ABC system (n-C14:0, periplasm) (PA140abcpp)
   ATP [cytosol] + H2O [cytosol] + 1,2-ditetradecanoyl-sn-glycerol 3-phosphate [cytosol] → ADP [cytosol] + H+ [cytosol] + Phosphate [cytosol] + 1,2-ditetradecanoyl-sn-glycerol 3-phosphate [periplasm]
   Genes: EXC57_RS03645 or EXC57_RS03300

30. Phosphatidate transport via ABC system (n-C14:1, periplasm) (PA141abcpp)
   ATP [cytosol] + H2O [cytosol] + 1,2-ditetradec-7-enoyl-sn-glycerol 3-phosphate [cytosol] → ADP [cytosol] + H+ [cytosol] + Phosphate [cytosol] + 1,2-ditetradec-7-enoyl-sn-glycerol 3-phosphate [periplasm]
   Genes: EXC57_RS03645 or EXC57_RS03300

31. Phosphatidate transport via ABC system (n-C16:0, periplasm) (PA160abcpp)
   ATP [cytosol] + H2O [cytosol] + 1,2-dihexadecanoyl-sn-glycerol 3-phosphate [cytosol] → ADP [cytosol] + H+ [cytosol] + Phosphate [cytosol] + 1,2-dihexadecanoyl-sn-glycerol 3-phosphate [periplasm]
   Genes: EXC57_RS03645 or EXC57_RS03300

32. Phosphatidate transport via ABC system (n-C16:1, periplasm) (PA161abcpp)
   ATP [cytosol] + H2O [cytosol] + 1,2-dihexadec-9-enoyl-sn-glycerol 3-phosphate [cytosol] → ADP [cytosol] + H+ [cytosol] + Phosphate [cytosol] + 1,2-dihexadec-9-enoyl-sn-glycerol 3-phosphate [periplasm]
   Genes: EXC57_RS03645 or EXC57_RS03300

33. Phosphatidate transport via ABC system (n-C18:0, periplasm) (PA180abcpp)
   ATP [cytosol] + H2O [cytosol] + 1,2-dioctadecanoyl-sn-glycerol 3-phosphate [cytosol] → ADP [cytosol] + H+ [cytosol] + Phosphate [cytosol] + 1,2-dioctadecanoyl-sn-glycerol 3-phosphate [periplasm]
   Genes: EXC57_RS03645 or EXC57_RS03300

34. Phosphatidate transport via ABC system (n-C18:1, periplasm) (PA181abcpp)
   ATP [cytosol] + H2O [cytosol] + 1,2-dioctadec-11-enoyl-sn-glycerol 3-phosphate [cytosol] → ADP [cytosol] + H+ [cytosol] + Phosphate [cytosol] + 1,2-dioctadec-11-enoyl-sn-glycerol 3-phosphate [periplasm]
   Genes: EXC57_RS03645 or EXC57_RS03300

35. Phosphatidylethanolamine transport via ABC system (n-C12:0, periplasm) (PE120abcpp)
   ATP [cytosol] + H2O [cytosol] + Phosphatidylethanolamine (didodecanoyl, n-C12:0) [cytosol] → ADP [cytosol] + H+ [cytosol] + Phosphate [cytosol] + Phosphatidylethanolamine (didodecanoyl, n-C12:0) [periplasm]
   Genes: EXC57_RS03645 or EXC57_RS03300

36. Phosphatidylethanolamine transport via ABC system (n-C14:0, periplasm) (PE140abcpp)
   ATP [cytosol] + H2O [cytosol] + Phosphatidylethanolamine (ditetradecanoyl, n-C14:0) [cytosol] → ADP [cytosol] + H+ [cytosol] + Phosphate [cytosol] + Phosphatidylethanolamine (ditetradecanoyl, n-C14:0) [periplasm]
   Genes: EXC57_RS03645 or EXC57_RS03300

37. Phosphatidylethanolamine transport via ABC system (n-C14:1, periplasm) (PE141abcpp)
   ATP [cytosol] + H2O [cytosol] + Phosphatidylethanolamine (ditetradec-7-enoyl, n-C14:1) [cytosol] → ADP [cytosol] + H+ [cytosol] + Phosphate [cytosol] + Phosphatidylethanolamine (ditetradec-7-enoyl, n-C14:1) [periplasm]
   Genes: EXC57_RS03645 or EXC57_RS03300

38. Phosphatidylethanolamine transport via ABC system (n-C16:0, periplasm) (PE160abcpp)
   ATP [cytosol] + H2O [cytosol] + Phosphatidylethanolamine (dihexadecanoyl, n-C16:0) [cytosol] → ADP [cytosol] + H+ [cytosol] + Phosphate [cytosol] + Phosphatidylethanolamine (dihexadecanoyl, n-C16:0) [periplasm]
   Genes: EXC57_RS03645 or EXC57_RS03300

39. Phosphatidylethanolamine transport via ABC system (n-C16:1, periplasm) (PE161abcpp)
   ATP [cytosol] + H2O [cytosol] + Phosphatidylethanolamine (dihexadec-9enoyl, n-C16:1) [cytosol] → ADP [cytosol] + H+ [cytosol] + Phosphate [cytosol] + Phosphatidylethanolamine (dihexadec-9enoyl, n-C16:1) [periplasm]
   Genes: EXC57_RS03645 or EXC57_RS03300

40. Phosphatidylethanolamine transport via ABC system (n-C18:0, periplasm) (PE180abcpp)
   ATP [cytosol] + H2O [cytosol] + Phosphatidylethanolamine (dioctadecanoyl, n-C18:0) [cytosol] → ADP [cytosol] + H+ [cytosol] + Phosphate [cytosol] + Phosphatidylethanolamine (dioctadecanoyl, n-C18:0) [periplasm]
   Genes: EXC57_RS03645 or EXC57_RS03300

41. Phosphatidylethanolamine transport via ABC system (n-C18:1, periplasm) (PE181abcpp)
   ATP [cytosol] + H2O [cytosol] + Phosphatidylethanolamine (dioctadec-11-enoyl, n-C18:1) [cytosol] → ADP [cytosol] + H+ [cytosol] + Phosphate [cytosol] + Phosphatidylethanolamine (dioctadec-11-enoyl, n-C18:1) [periplasm]
   Genes: EXC57_RS03645 or EXC57_RS03300

42. Phosphatidylglycerol transport via ABC system (n-C12:0, periplasm) (PG120abcpp)
   ATP [cytosol] + H2O [cytosol] + Phosphatidylglycerol (didodecanoyl, n-C12:0) [cytosol] → ADP [cytosol] + H+ [cytosol] + Phosphate [cytosol] + Phosphatidylglycerol (didodecanoyl, n-C12:0) [periplasm]
   Genes: EXC57_RS03645 or EXC57_RS03300

43. Phosphatidylglycerol transport via ABC system (n-C14:0, periplasm) (PG140abcpp)
   ATP [cytosol] + H2O [cytosol] + Phosphatidylglycerol (ditetradecanoyl, n-C14:0) [cytosol] → ADP [cytosol] + H+ [cytosol] + Phosphate [cytosol] + Phosphatidylglycerol (ditetradecanoyl, n-C14:0) [periplasm]
   Genes: EXC57_RS03645 or EXC57_RS03300

44. Phosphatidylglycerol transport via ABC system (n-C16:0, periplasm) (PG160abcpp)
   ATP [cytosol] + H2O [cytosol] + Phosphatidylglycerol (dihexadecanoyl, n-C16:0) [cytosol] → ADP [cytosol] + H+ [cytosol] + Phosphate [cytosol] + Phosphatidylglycerol (dihexadecanoyl, n-C16:0) [periplasm]
   Genes: EXC57_RS03645 or EXC57_RS03300

45. Phosphatidylglycerol transport via ABC system (n-C18:0, periplasm) (PG180abcpp)
   ATP [cytosol] + H2O [cytosol] + Phosphatidylglycerol (dioctadecanoyl, n-C18:0) [cytosol] → ADP [cytosol] + H+ [cytosol] + Phosphate [cytosol] + Phosphatidylglycerol (dioctadecanoyl, n-C18:0) [periplasm]
   Genes: EXC57_RS03645 or EXC57_RS03300

46. Phosphatidylglycerol transport via ABC system (n-C18:1, periplasm) (PG181abcpp)
   ATP [cytosol] + H2O [cytosol] + Phosphatidylglycerol (dioctadec-11-enoyl, n-C18:1) [cytosol] → ADP [cytosol] + H+ [cytosol] + Phosphate [cytosol] + Phosphatidylglycerol (dioctadec-11-enoyl, n-C18:1) [periplasm]
   Genes: EXC57_RS03645 or EXC57_RS03300

47. D-ribose transport via ABC system (periplasm) (RIBabcpp), EC 3.6.3.17
   ATP [cytosol] + H2O [cytosol] + D-Ribose [periplasm] → ADP [cytosol] + H+ [cytosol] + Phosphate [cytosol] + D-Ribose [cytosol]
   Genes: EXC57_RS04975